Lipids in Desulfuromusa kysingii DSM 7343
Subsystem of EMBL GEMs Desulfuromusa kysingii DSM 7343, a genome-scale metabolic model of Desulfuromusa kysingii DSM 7343. It holds 6 reactions and 5 genes.
The model file names no subsystems; reactions are grouped by the subsystem or pathway that their identifiers have in BiGG, VMH, KEGG or MetaCyc, so a group may be only a fragment of its pathway.

reaction | equation | compartment | EC | gene rule | PMID
Acetyl CoA C acyltransferase  decanoyl CoA | Acetyl-CoA + Decanoyl CoA ⇌ 3-Oxododecanoyl-CoA + CoA | cytosol | 2.3.1.16 | WP_092350127.1 | -
Acetyl CoA C acyltransferase  dodecanoyl CoA | Acetyl-CoA + Dodecanoyl CoA n C120CoA ⇌ 3-Oxotetradecanoyl-CoA + CoA | cytosol | - | WP_092350127.1 | -
Acyl CoA dehydrogenase  2 methylbutnoyl CoA | O2 + 2 2-Methylbutanoyl-CoA → 2 H2O + 2 Trans-2-Methylbut-2-enoyl-CoA | cytosol | 1.3.99.2 | WP_092350129.1 | -
Acyl CoA dehydrogenase  decanoyl CoA | NAD+ + Decanoyl CoA ⇌ Trans-Dec-2-enoyl-CoA + H+ + NADH | cytosol | 1.1.1, 1.3.99.3 | WP_092348665.1 or WP_092348926.1 | -
Acyl CoA dehydrogenase  dodecanoyl CoA | NAD+ + Dodecanoyl CoA n C120CoA ⇌ H+ + NADH + Trans Dodec 2 enoyl CoA | cytosol | - | WP_092348665.1 or WP_092348926.1 | -
3 hydroxyacyl CoA dehydrogenase | NAD+ + 3-Hydroxy-2-methylpropanoate → H+ + NADH + S Methylmalonate semialdehyde | cytosol | - | WP_092350125.1 | -

Genes: WP_092350127.1, WP_092350129.1, WP_092348665.1, WP_092348926.1, WP_092350125.1